Pathway: Long-term depression - Talpa occidentalis (Iberian mole)
KEGG pathway tod04730
Organism: Talpa occidentalis (Iberian mole) (Eukaryotes > Animals > Mammals > Eulipotyphla)
Genes are placed on KEGG's reference pathway by orthology. The organism may not use every step.
Class: Organismal Systems > Nervous system

## Interactions and regulation (reference wiring, genes placed by orthology)
  NOS1 is linked to GUCY1A1 group (GUCY1A1, GUCY1A2, GUCY1B1, 119259767 [GUCY1B]) and HRAS/KRAS/NRAS via Nitric oxide.
  HRAS/KRAS/NRAS activates BRAF/RAF1/ARAF.
  BRAF/RAF1/ARAF activates MAP2K1/MAP2K2.
  MAP2K1/MAP2K2 activates MAPK1/MAPK3.
  MAPK1/MAPK3 activates PLA2G4D group (PLA2G4D, PLA2G4F, PLA2G4B, PLA2G4E, PLA2G4A).
  PLA2G4D group is linked to PRKCA/PRKCB/PRKCG via Arachidonate.
  PRKCA/PRKCB/PRKCG is linked to CACNA1A via Calcium cation.
  CACNA1A is linked to Calcium cation via PRKCA/PRKCB/PRKCG.
  GUCY1A1 group is linked to PRKG2 via 3',5'-Cyclic GMP.
  PRKG2 activates PPP1R17.
  PPP1R17 inhibits PPP2R1B group (PPP2R1B, PPP2R1A, PPP2CA, PPP2CB).
  PPP2R1B group inhibits MAP2K1/MAP2K2, MAPK1/MAPK3 and PRKCA/PRKCB/PRKCG.
  GRID2 is linked to L-Glutamate (relation type not given).
  GRM1 is linked to L-Glutamate (relation type not given).
  GRM1 activates GNA12 group (GNA12, GNAO1, GNAZ, GNAI3, GNAI1, GNAI2, GNA13, 119236959 [GNAS], 119236970 [GNAS]) and GNA11/119232758 [GNAQ].
  GNA11/119232758 [GNAQ] activates PLCB4 group (PLCB4, PLCB1, PLCB2, PLCB3).
  PLCB4 group is linked to PRKCA/PRKCB/PRKCG via Diacylglycerol.
  PLCB4 group is linked to ITPR1/ITPR2/ITPR3 via D-myo-Inositol 1,4,5-trisphosphate.
  GNA12 group activates PLA2G4D group.
  GRIA1/GRIA2/GRIA3 is linked to L-Glutamate (relation type not given).
  GRIA1/GRIA2/GRIA3 activates LYN.
  LYN activates PRKCA/PRKCB/PRKCG.
  RYR1 is linked to Calcium cation and CACNA1A via PRKCA/PRKCB/PRKCG.
  CRH activates CRHR1.
  CRHR1 activates GNA12 group.
  IGF1 activates IGF1R.
  IGF1R activates GNA12 group.

## Genes
  PRKCA (119231758): protein kinase C alpha type [K02677; EC 2.7.11.13]
  HRAS (119249824): GTPase HRas isoform X1 [K02833]
  PPP2R1B (119240660): serine/threonine-protein phosphatase 2A 65 kDa regulatory subunit A beta isoform isoform X1 [K03456]
  PPP2R1A (119249625): serine/threonine-protein phosphatase 2A 65 kDa regulatory subunit A alpha isoform isoform X1 [K03456]
  CACNA1A (119241018): voltage-dependent P/Q-type calcium channel subunit alpha-1A isoform X2 [K04344]
  GNA12 (119241629): guanine nucleotide-binding protein subunit alpha-12 [K04346]
  BRAF (119247810): serine/threonine-protein kinase B-raf isoform X1 [K04365; EC 2.7.11.1]
  RAF1 (119255730): RAF proto-oncogene serine/threonine-protein kinase isoform X1 [K04366; EC 2.7.11.1]
  MAP2K1 (119238768): dual specificity mitogen-activated protein kinase kinase 1 isoform X1 [K04368; EC 2.7.12.2]
  MAP2K2 (119240577): dual specificity mitogen-activated protein kinase kinase 2 [K04369; EC 2.7.12.2]
  MAPK1 (119234388): mitogen-activated protein kinase 1 [K04371; EC 2.7.11.24]
  MAPK3 (119241775): LOW QUALITY PROTEIN: mitogen-activated protein kinase 3 [K04371; EC 2.7.11.24]
  PPP2CA (119243468): serine/threonine-protein phosphatase 2A catalytic subunit alpha isoform [K04382; EC 3.1.3.16]
  PPP2CB (119257786): serine/threonine-protein phosphatase 2A catalytic subunit beta isoform [K04382; EC 3.1.3.16]
  GNAO1 (119249230): guanine nucleotide-binding protein G(o) subunit alpha isoform X1 [K04534]
  GNAZ (119244489): guanine nucleotide-binding protein G(z) subunit alpha [K04535]
  CRHR1 (119231974): corticotropin releasing hormone receptor 1 [K04578]
  GRM1 (119252954): metabotropic glutamate receptor 1 [K04603]
  GNAI3 (119235137): guanine nucleotide-binding protein G(i) subunit alpha-3 [K04630]
  GNAI1 (119244853): guanine nucleotide-binding protein G(i) subunit alpha-1 isoform X1 [K04630]
  GNAI2 (119260497): guanine nucleotide-binding protein G(i) subunit alpha-2 [K04630]
  119236959: LOW QUALITY PROTEIN: guanine nucleotide-binding protein G(s) subunit alpha isoforms XLas-like [K04632]
  119236970: neuroendocrine secretory protein 55-like [K04632]
  119232758: guanine nucleotide-binding protein G(q) subunit alpha [K04634]
  GNA11 (119240551): guanine nucleotide-binding protein subunit alpha-11 [K04635]
  GNA13 (119233057): guanine nucleotide-binding protein subunit alpha-13 [K04639]
  ITPR1 (119255045): inositol 1,4,5-trisphosphate receptor type 1 [K04958]
  ITPR2 (119247621): inositol 1,4,5-trisphosphate receptor type 2 isoform X1 [K04959]
  ITPR3 (119252349): inositol 1,4,5-trisphosphate receptor type 3 isoform X1 [K04960]
  RYR1 (119250147): ryanodine receptor 1 [K04961]
  IGF1R (119245137): insulin-like growth factor 1 receptor isoform X1 [K05087; EC 2.7.10.1]
  GRIA1 (119237192): glutamate receptor 1 isoform X1 [K05197]
  GRIA2 (119234204): glutamate receptor 2 [K05198]
  GRIA3 (119245922): glutamate receptor 3 isoform X1 [K05199]
  GRID2 (119260362): glutamate receptor ionotropic, delta-2 [K05207]
  CRH (119241426): corticotropin-releasing hormone [K05256]
  IGF1 (119247369): insulin-like growth factor I isoform X1 [K05459]
  LYN (119241288): tyrosine-protein kinase Lyn isoform X1 [K05854; EC 2.7.10.2]
  PLCB4 (119232648): 1-phosphatidylinositol 4,5-bisphosphate phosphodiesterase beta-4 [K05858; EC 3.1.4.11]
  PLCB1 (119232657): 1-phosphatidylinositol 4,5-bisphosphate phosphodiesterase beta-1 isoform X6 [K05858; EC 3.1.4.11]
  PLCB2 (119238483): 1-phosphatidylinositol 4,5-bisphosphate phosphodiesterase beta-2 [K05858; EC 3.1.4.11]
  PLCB3 (119250024): 1-phosphatidylinositol 4,5-bisphosphate phosphodiesterase beta-3 [K05858; EC 3.1.4.11]
  KRAS (119247626): GTPase KRas isoform X1 [K07827]
  NRAS (119236713): GTPase NRas [K07828]
  PPP1R17 (119244239): protein phosphatase 1 regulatory subunit 17 [K08067]
  ARAF (119246187): serine/threonine-protein kinase A-Raf [K08845; EC 2.7.11.1]
  GUCY1A1 (119234846): guanylate cyclase soluble subunit alpha-1 [K12318; EC 4.6.1.2]
  GUCY1A2 (119240897): guanylate cyclase soluble subunit alpha-2 [K12318; EC 4.6.1.2]
  GUCY1B1 (119233404): guanylate cyclase soluble subunit beta-1 [K12319; EC 4.6.1.2]
  119259767: guanylate cyclase soluble subunit beta-2-like [K12319; EC 4.6.1.2]
  NOS1 (119244938): nitric oxide synthase, brain isoform X1 [K13240; EC 1.14.13.39]
  PLA2G4D (119237913): cytosolic phospholipase A2 delta [K16342; EC 3.1.1.4]
  PLA2G4F (119237914): cytosolic phospholipase A2 zeta [K16342; EC 3.1.1.4]
  PLA2G4B (119238524): cytosolic phospholipase A2 beta isoform X1 [K16342; EC 3.1.1.4]
  PLA2G4E (119239548): cytosolic phospholipase A2 epsilon [K16342; EC 3.1.1.4]
  PLA2G4A (119241195): cytosolic phospholipase A2 [K16342; EC 3.1.1.4]
  PRKG2 (119260972): cGMP-dependent protein kinase 2 isoform X2 [K19477; EC 2.7.11.12]
  PRKCB (119241818): protein kinase C beta type isoform X2 [K19662; EC 2.7.11.13]
  PRKCG (119249714): protein kinase C gamma type [K19663; EC 2.7.11.13]
